PPAR signaling pathway - Cinclus cinclus (white-throated dipper)
KEGG pathway ccic03320
Organism: Cinclus cinclus (white-throated dipper) (Eukaryotes > Animals > Birds > Passeriformes)
Projected from a reference pathway through KEGG orthologs, so not all of it need apply to this organism.
Only part of this genome's gene assignments is listed here.
Class: Organismal Systems > Endocrine system

Peroxisome proliferator-activated receptors (PPARs) are nuclear hormone receptors that are activated by fatty acids and their derivatives. PPAR has three subtypes (PPARalpha, beta/delta, and gamma) showing different expression patterns in vertebrates. Each of them is encoded in a separate gene and binds fatty acids and eicosanoids. PPARalpha plays a role in the clearance of circulating or cellular lipids via the regulation of gene expression involved in lipid metabolism in liver and skeletal muscle. PPARbeta/delta is involved in lipid oxidation and cell proliferation. PPARgamma promotes adipocyte differentiation to enhance blood glucose uptake.

## Interactions and regulation (reference wiring, genes placed by orthology)
- Leukotriene B4/8(S)-HETE activates PPARA by phosphorylation.
- 9-cis-Retinoic acid activates RXRA/RXRB/RXRG by phosphorylation.
- The complex of PPARA + RXRA/RXRB/RXRG induces expression of HMGCS2/HMGCS1, APOA1, APOA5, PLTP, ME1/ME3, SCD5/SCD, 134044988 [FADS2], 134049445 [CYP7A1], 134044170 [CYP8B1], NR1H3, DBI, FABP1, SLC27A4, LPL, ACSL1 group (ACSL1, ACSL5, ACSL3, ACSL6, ACSL4, ACSBG1, ACSBG2), EHHADH, ACAA1, SCP2, ACOX3/ACOX1/ACOX2, CPT1A/CPT1B, CPT2 and ACADM/134055734 [ACADM].
- The complex of PPARD + RXRA/RXRB/RXRG induces expression of FABP3, CPT1A/CPT1B, ACADL, LPL, ACOX3/ACOX1/ACOX2, ILK, PDPK1 and UBB/134050800 [UBB_C].
- 9(S)-HODE/13(S)-HODE activates PPARG by phosphorylation.
- The complex of PPARG + RXRA/RXRB/RXRG induces expression of SCD5/SCD, NR1H3, 134047229 [CYP27A1], SLC27A4, CD36, LPL, ACSL1 group, CPT1A/CPT1B, PLIN1, ADIPOQ, SORBS1, 134057567 [MMP1], PCK1, 134057016 [AQP7] and GK.

## Genes
- ME1 (134041704): (RefSeq) NADP-dependent malic enzyme [K00029; EC 1.1.1.40]
- ME3 (134057133): (RefSeq) NADP-dependent malic enzyme, mitochondrial [K00029; EC 1.1.1.40]
- ACOX3 (134044235): (RefSeq) peroxisomal acyl-coenzyme A oxidase 3 isoform X1 [K00232; EC 1.3.3.6]
- ACOX1 (134051908): (RefSeq) peroxisomal acyl-coenzyme A oxidase 1 [K00232; EC 1.3.3.6]
- ACADM (134046579): (RefSeq) medium-chain specific acyl-CoA dehydrogenase, mitochondrial isoform X1 [K00249; EC 1.3.8.7]
- 134055734: medium-chain specific acyl-CoA dehydrogenase, mitochondrial-like [K00249; EC 1.3.8.7]
- ACADL (134052320): (RefSeq) long-chain specific acyl-CoA dehydrogenase, mitochondrial [K00255; EC 1.3.8.8]
- 134047229: sterol 26-hydroxylase, mitochondrial [K00488; EC 1.14.15.15]
- 134049445: cytochrome P450 7A1 [K00489; EC 1.14.14.23]
- SCD5 (134044591): (RefSeq) stearoyl-CoA desaturase 5 [K00507; EC 1.14.19.1]
- SCD (134046152): (RefSeq) stearoyl-CoA desaturase [K00507; EC 1.14.19.1]
- GK (134058086): (RefSeq) glycerol kinase isoform X1 [K00864; EC 2.7.1.30]
- LPL (134056331): (RefSeq) lipoprotein lipase isoform X1 [K01059; EC 3.1.1.34]
- 134057567: interstitial collagenase-like [K01388; EC 3.4.24.7]
- PCK1 (134051393): (RefSeq) phosphoenolpyruvate carboxykinase, cytosolic [GTP] [K01596; EC 4.1.1.32]
- HMGCS2 (134046728): (RefSeq) hydroxymethylglutaryl-CoA synthase, mitochondrial [K01641; EC 2.3.3.10]
- HMGCS1 (134056371): (RefSeq) hydroxymethylglutaryl-CoA synthase, cytoplasmic isoform X1 [K01641; EC 2.3.3.10]
- ACSL1 (134044371): (RefSeq) long-chain-fatty-acid--CoA ligase 1 isoform X1 [K01897; EC 6.2.1.3]
- ACSL5 (134045897): (RefSeq) long-chain-fatty-acid--CoA ligase 5 isoform X1 [K01897; EC 6.2.1.3]
- ACSL3 (134047752): (RefSeq) fatty acid CoA ligase Acsl3 [K01897; EC 6.2.1.3]
- ACSL6 (134049542): (RefSeq) long-chain-fatty-acid--CoA ligase 6 isoform X1 [K01897; EC 6.2.1.3]
- ACSL4 (134050256): (RefSeq) long-chain-fatty-acid--CoA ligase 4 isoform X1 [K01897; EC 6.2.1.3]
- PPARD (134054040): peroxisome proliferator-activated receptor delta [K04504]
- SORBS1 (134046376): sorbin and SH3 domain containing protein 1 [K06086]
- CD36 (134042907): CD36 antigen [K06259]
- ILK (134041451): (RefSeq) integrin-linked protein kinase isoform X1 [K06272; EC 2.7.11.1]
- PDPK1 (134050328): (RefSeq) 3-phosphoinositide-dependent protein kinase 1 isoform X1 [K06276; EC 2.7.11.1]
- PPARA (134042937): peroxisome proliferator-activated receptor alpha [K07294]
- ADIPOQ (134047887): adiponectin [K07296]
- 134044170: 7-alpha-hydroxycholest-4-en-3-one 12-alpha-hydroxylase [K07431; EC 1.14.14.139]
- ACAA1 (134051911): (RefSeq) 3-ketoacyl-CoA thiolase, peroxisomal isoform X1 [K07513; EC 2.3.1.16]
- EHHADH (134047852): (RefSeq) peroxisomal bifunctional enzyme [K07514; EC 4.2.1.17, 1.1.1.35, 5.3.3.8]
- RXRA (134051603): retinoid X receptor alpha [K08524]
- RXRB (134055829): retinoid X receptor beta [K08525]
- RXRG (134046605): retinoid X receptor gamma [K08526]
- PPARG (134048589): peroxisome proliferator-activated receptor gamma [K08530]
- NR1H3 (134044851): liver X receptor alpha [K08536]
- SLC27A4 (134051685): solute carrier family 27 (fatty acid transporter), member 1/4 [K08745; EC 6.2.1.-]
- SLC27A5 (134056038): (RefSeq) long-chain fatty acid transport protein 5 isoform X1 [K08746; EC 6.2.1.-, 6.2.1.3]
- SLC27A6 (134056366): solute carrier family 27 (fatty acid transporter), member 6 [K08749]
- 134056469: solute carrier family 27 (fatty acid transporter), member 6 [K08749]
- FABP1 (134044356): fatty acid-binding protein 1, liver [K08750]
- FABP2 (134044680): fatty acid-binding protein 2, intestinal [K08751]
- FABP3 (134053730): fatty acid-binding protein 3, muscle and heart [K08752]
- 134057702: fatty acid-binding protein 5, epidermal [K08754]
- FABP6 (134049837): fatty acid-binding protein 6, ileal (gastrotropin) [K08755]
- APOA1 (134053627): apolipoprotein A-I [K08757]
- PLTP (134051362): phospholipid transfer protein [K08761]
- DBI (134047342): diazepam-binding inhibitor (GABA receptor modulator, acyl-CoA-binding protein) [K08762]
- SCP2 (134046747): (RefSeq) sterol carrier protein 2 isoform X1 [K08764; EC 2.3.1.176]
- CPT1A (134045027): (RefSeq) carnitine O-palmitoyltransferase 1, liver isoform [K08765; EC 2.3.1.21]
- CPT2 (134046760): (RefSeq) carnitine O-palmitoyltransferase 2, mitochondrial isoform X1 [K08766; EC 2.3.1.21]
- PLIN1 (134049274): perilipin-1 [K08768]
- 134050800: ubiquitin B/C [K08770]
- UBB (134052618): ubiquitin B/C [K08770]
- 134057016: aquaporin-7 [K08771]
- APOA5 (134053549): apolipoprotein A-V [K09025]
- ACOX2 (134048732): (RefSeq) peroxisomal acyl-coenzyme A oxidase 2 [K10214; EC 1.17.99.3]
- 134044988: acyl-CoA 6-desaturase-like [K10226; EC 1.14.19.3]
- ACSBG1 (134048966): (RefSeq) long-chain-fatty-acid--CoA ligase ACSBG1 isoform X1 [K15013; EC 6.2.1.3]
- ACSBG2 (134054320): (RefSeq) LOW QUALITY PROTEIN: long-chain-fatty-acid--CoA ligase ACSBG2 [K15013; EC 6.2.1.3]
- CPT1B (134043837): (RefSeq) carnitine O-palmitoyltransferase 1, muscle isoform [K19523; EC 2.3.1.21]
